# D-Amino acid metabolism - Oryx dammah (scimitar-horned oryx)
KEGG pathway oda00470
Organism: Oryx dammah (scimitar-horned oryx) (Eukaryotes > Animals > Mammals > Artiodactyla)
The steps and any description are KEGG's general ones. This genome's genes are matched to them by orthology.
Class: Metabolism > Metabolism of other amino acids

[Reactions]
- cis-4-Hydroxy-D-proline => 1-Pyrroline-4-hydroxy-2-carboxylate. cis-4-Hydroxy-D-proline + Oxygen <=> 1-Pyrroline-4-hydroxy-2-carboxylate + Hydrogen peroxide (R04221, EC 1.4.3.3). Catalysed by D-amino-acid oxidase: DAO (120871190).
- D-Ornithine => 5-Amino-2-oxopentanoic acid. D-Ornithine + H2O + Oxygen <=> 5-Amino-2-oxopentanoic acid + Ammonia + Hydrogen peroxide (R02457, EC 1.4.3.3). Catalysed by D-amino-acid oxidase: DAO.
- D-Arginine => 5-Guanidino-2-oxopentanoate. D-Arginine + H2O + Oxygen <=> 5-Guanidino-2-oxopentanoate + Ammonia + Hydrogen peroxide (R02923, EC 1.4.3.3). Catalysed by D-amino-acid oxidase: DAO.
- D-Aspartate => Oxaloacetate. D-Aspartate + H2O + Oxygen <=> Oxaloacetate + Ammonia + Hydrogen peroxide (R00359, EC 1.4.3.1). Catalysed by D-aspartate oxidase: DDO (120862507).
- D-Glutamine => D-Glutamate. D-Glutamine + H2O <=> D-Glutamate + Ammonia (R01579, EC 3.5.1.2). Catalysed by glutaminase: GLS (120854685), GLS2 (120857455).
- L-Serine <=> D-Serine (R00589, EC 5.1.1.18). Catalysed by serine racemase: SRR (120866658).
- D-Proline => 1-Pyrroline-2-carboxylate. D-Proline + Oxygen <=> 1-Pyrroline-2-carboxylate + Hydrogen peroxide (R02894, EC 1.4.3.3). Catalysed by D-amino-acid oxidase: DAO.
